Janthinobacterium lividum EIF2
==============================

Carbohydrate-active enzymes of this genome, by CAZy family (locus or protein name [GenBank protein]).
Taxonomy ID: 29581
Lineage: cellular organisms; Bacteria; Pseudomonadati; Pseudomonadota; Betaproteobacteria; Burkholderiales; Oxalobacteraceae; Janthinobacterium
Glycoside Hydrolases (GH) in 38 proteins; GlycosylTransferases (GT) in 38 proteins; Polysaccharide Lyases (PL) in 3 proteins; Carbohydrate Esterases (CE) in 4 proteins; Carbohydrate-Binding Modules (CBM) in 8 proteins

GH1
  G8765_08320 [QKY07779.1]
GH3
  G8765_17880 [QKY11727.1]
  G8765_28445 (NagZ) [QKY11290.1]
GH13
  G8765_11900 [QKY08380.1]
  G8765_29950 (fragment) [QKY12103.1]
  G8765_11875 [QKY11610.1]
  G8765_28505 [QKY11936.1]
  G8765_30025 [QKY12115.1]
GH15
  G8765_15355 [QKY08994.1]
GH18
  G8765_07295 [QKY07592.1]
  G8765_16435 (fragment) [QKY11698.1]
GH19
  G8765_19795 [QKY09775.1]
  G8765_10760 [QKY11591.1]
GH23
  G8765_09380 [QKY07957.1]
  G8765_02770 [QKY06802.1]
  G8765_26620 [QKY10975.1]
GH23+CBM50
  G8765_21375 [QKY10047.1]
GH31
  G8765_19640 [QKY09749.1]
GH31+CBM32+CBM51
  G8765_15110 [QKY11667.1]
GH43
  G8765_02195 [QKY06696.1]
  G8765_02260 [QKY06707.1]
  G8765_02230 [QKY11431.1]
GH51
  G8765_02225 [QKY06702.1]
GH73
  G8765_13215 [QKY08613.1]
  G8765_24330 (FlgJ) [QKY10568.1]
GH102
  G8765_04545 [QKY11471.1]
GH103
  G8765_08130 (MltB) [QKY07745.1]
GH108
  G8765_07950 [QKY07713.1]
  G8765_09650 [QKY08001.1]
GH109
  G8765_15125 [QKY11668.1]
GH146
  G8765_02235 [QKY06703.1]
GHnc
  G8765_29665 [QKY12055.1]
  G8765_16875 (MltG) [QKY09257.1]
  G8765_04780 [QKY07152.1]
GT1
  G8765_21420 [QKY10054.1]
  G8765_14785 (fragment) [QKY08895.1]
GT2
  G8765_04335 [QKY07079.1]
  G8765_22965 [QKY10331.1]
  G8765_03515 [QKY06931.1]
  G8765_23160 [QKY10367.1]
  G8765_28070 [QKY11229.1]
  G8765_28090 [QKY11233.1]
  G8765_25650 [QKY10799.1]
  G8765_25655 [QKY10800.1]
GT4
  G8765_08535 [QKY07813.1]
  G8765_08550 [QKY07816.1]
  G8765_08570 [QKY07819.1]
  G8765_25665 [QKY10802.1]
  G8765_28060 [QKY11227.1]
  G8765_28055 [QKY11226.1]
GT9
  G8765_13145 [QKY08602.1]
  G8765_26280 (WaaC) [QKY10913.1]
GT19
  G8765_13725 (LpxB) [QKY08711.1]
GT20
  G8765_15345 [QKY08992.1]
GT28
  G8765_02825 [QKY06813.1]
  G8765_05695 (MurG) [QKY07314.1]
GT30
  G8765_26275 [QKY10912.1]
GT32
  G8765_08520 (fragment) [QKY07812.1]
GT41
  G8765_13375 [QKY08644.1]
GT51
  G8765_03380 [QKY06909.1]
  G8765_17940 [QKY09449.1]
  G8765_26425 (MtgA) [QKY10939.1]
  G8765_27830 [QKY11917.1]
  G8765_19160 [QKY11746.1]
  G8765_10120 (PbpC) [QKY11574.1]
GT83
  G8765_23150 [QKY10365.1]
GT84+GH189+GH94
  G8765_03005 [QKY11445.1]
GT104
  G8765_11140 (EarP) [QKY08252.1]
GT119
  G8765_05690 (FtsW) [QKY07313.1]
  G8765_04775 (RodA) [QKY07151.1]
GT121
  G8765_25570 [QKY10784.1]
GT122
  G8765_25660 [QKY10801.1]
PL12
  G8765_08560 [QKY11544.1]
PL15
  G8765_08525 [QKY11542.1]
PLnc
  G8765_19035 [QKY09641.1]
CE4
  G8765_05975 (PuuE) [QKY07356.1]
CE9
  G8765_07345 (NagA) [QKY07601.1]
  G8765_15085 [QKY08948.1]
CE11
  G8765_05745 [QKY07323.1]
CBM5+GH18
  G8765_10765 [QKY08190.1]
CBM12+CBM5+GH18
  G8765_22700 [QKY11811.1]
CBM32+CBM32
  G8765_11300 [QKY08279.1]
CBM50
  G8765_22715 [QKY11812.1]